Glutathione metabolism in Rugamonas aquatica

Class: Sulfur metabolism. Proteins placed by automatic annotation (unreviewed entries).

Member: gamma-glutamyltransferase (EC 2.3.2.2); glutathione gamma-glutamate hydrolase (EC 3.4.19.13). Genes: ggt (GEV02_07465, A0A6A7MYY3)
  an N-terminal (5-L-glutamyl)-[peptide] + an alpha-amino acid = 5-L-glutamyl amino acid + an N-terminal L-alpha-aminoacyl-[peptide] [RHEA:23904]
  glutathione + H2O = L-cysteinylglycine + L-glutamate [RHEA:28807]
  an S-substituted glutathione + H2O = an S-substituted L-cysteinylglycine + L-glutamate [RHEA:59468]
Member: glutathione gamma-glutamate hydrolase (EC 3.4.19.13); gamma-glutamyltransferase (EC 2.3.2.2). Genes: ggt (GEV02_04505, A0A6A7MXC7)
  glutathione + H2O = L-cysteinylglycine + L-glutamate [RHEA:28807]
  an N-terminal (5-L-glutamyl)-[peptide] + an alpha-amino acid = 5-L-glutamyl amino acid + an N-terminal L-alpha-aminoacyl-[peptide] [RHEA:23904]
  an S-substituted glutathione + H2O = an S-substituted L-cysteinylglycine + L-glutamate [RHEA:59468]
